A KEGG organism pathway
Organism: Brasilonema sennae (Prokaryotes > Bacteria > Cyanobacteriota > Brasilonema)
The steps and any description are KEGG's general ones. This genome's genes are matched to them by orthology.
Only part of this genome's gene assignments is listed here.

Genes
* ligA (DP114_03190): DNA ligase (NAD+) [K01972; EC 6.5.1.2]
* DP114_02975: DNA helicase UvrD [K03657; EC 5.6.2.4]
* mfd (DP114_22355): transcription-repair coupling factor (superfamily II helicase) [K03723; EC 5.6.2.4]

Name of this pathway: Nucleotide excision repair - Brasilonema sennae
KEGG pathway bsen03420
Class: Genetic Information Processing > Replication and repair
